Organism: Kaistella flava (ex Peng et al. 2021). Proteins placed by automatic annotation (unreviewed entries).

Sub-pathway: UMP from uridine
Step 1 of 1: uridine/cytidine kinase (EC 2.7.1.48). Genes: Q73A0000_04570 (A0A7M2Y7A1)
  uridine + ATP = UMP + ADP + H(+) [RHEA:16825]
  cytidine + ATP = CMP + ADP + H(+) [RHEA:24674]

Pathway: UMP biosynthesis via salvage pathway (pyrimidine metabolism) in Kaistella flava (ex Peng et al. 2021).
